Organism: Marchantia polymorpha. Proteins placed by automatic annotation (unreviewed entries).

Sub-pathway: UDP-alpha-D-glucuronate from UDP-alpha-D-glucose
Step 1 of 1: UDP-glucose 6-dehydrogenase (EC 1.1.1.22). Genes: MARPO_1179s0001 (A0A2R6VY42), MARPO_0110s0053 (A0A2R6WCI3), MARPO_0108s0005 (A0A2R6WCS2)
  UDP-alpha-D-glucose + 2 NAD(+) + H2O = UDP-alpha-D-glucuronate + 2 NADH + 3 H(+) [RHEA:23596]

Pathway: UDP-alpha-D-glucuronate biosynthesis (nucleotide-sugar biosynthesis) in Marchantia polymorpha.
